EMBL GEMs Neorickettsia helminthoeca str Oregon: Vitamins and Cofactor Biosynthesis
Organism: Neorickettsia helminthoeca str Oregon
3 reactions and 2 genes.
The model file names no subsystems; reactions are grouped by the subsystem or pathway that their identifiers have in BiGG, VMH, KEGG or MetaCyc, so a group may be only a fragment of its pathway.

- 4-Amino-5-hydroxymethyl-2-methylpyrimidine + UTP => 4-Amino-2-methyl-5-phosphomethylpyrimidine + H+ + UDP in the cytosol. Hydroxymethylpyrimidine kinase (UTP), encoded by WP_038560266.1.
- 4-Amino-5-hydroxymethyl-2-methylpyrimidine + GTP => 4-Amino-2-methyl-5-phosphomethylpyrimidine + GDP + H+ in the cytosol. Hydroxymethylpyrimidine kinase (GTP), encoded by WP_038560266.1.
- 2-C-methyl-D-erythritol 2,4-cyclodiphosphate + H+ + Ferredoxin (reduced form 4:2) => 1-hydroxy-2-methyl-2-(E)-butenyl 4-diphosphate + H2O + Ferredoxin (oxidized form 4:2) in the cytosol. 2C-methyl-D-erythritol 2,4 cyclodiphosphate dehydratase, encoded by WP_038560009.1.